# Thbs2
Organism: Rattus norvegicus (translated from human by orthology)
Evidence: text mining, prediction, high-throughput screens or automatic expansion of pathway diagrams; not curated as such by hand
Identifier: D4A2G6

Text-mined or predicted regulation:
- A0A8I5ZY95 induces transcription of Thbs2 [ExTRI, GEREDB; PMID 9694906]
- A6HC66 regulates transcription of Thbs2 [ARACNe-GTEx, PAZAR, DoRothEA confidence D; PMID 21447827]
- Esr1 induces transcription of Thbs2 [ExTRI, PAZAR, DoRothEA confidence D; PMID 24374826]
- Fosl1 (Fos-related antigen 1) represses transcription of Thbs2 [GEREDB; PMID 16598380]
- Hoxa5 induces transcription of Thbs2 [GEREDB; PMID 16379594]
- Pitx2 (Pituitary homeobox 2) induces transcription of Thbs2 [ExTRI; PMID 17220228]
- Smad2 (SMAD family member 2) induces transcription of Thbs2 [GEREDB; PMID 15905080]
- Smad3 (SMAD family member 3) induces transcription of Thbs2 [GEREDB; PMID 15905080]
- Smad4 (SMAD family member 4) induces transcription of Thbs2 [GEREDB; PMID 15905080]
- Transcription factors without a cited paper, each regulates transcription of Thbs2: A0A8I5ZMQ8, Egr1, Ets1, Fos, Gata2, Gata3, Mitf, Tfap2c, Tp53, Zfp263 [PAZAR, DoRothEA confidence D]; Clock, Snai2 [ReMap, DoRothEA confidence D]; E2f6, Ebf1, Ep300, Mef2a, Mef2c [ENCODE-distal]; Hnf4a [JASPAR, PAZAR, DoRothEA confidence C]